Polyketide sugar unit biosynthesis - Pseudodesulfovibrio portus
KEGG pathway ppor00523
Organism: Pseudodesulfovibrio portus (Prokaryotes > Bacteria > Thermodesulfobacteriota > Pseudodesulfovibrio)
Derived from the reference map by orthology, which does not show that the pathway is active here.
Class: Metabolism > Metabolism of terpenoids and polyketides

dTDP-L-Rha biosynthesis, Glc-1P => dTDP-L-Rha (module M00793, complete in this genome)
1) D-Glucose 1-phosphate => dTDP-glucose. dTTP + D-Glucose 1-phosphate <=> Diphosphate + dTDP-glucose (R02328, EC 2.7.7.24). Catalysed by glucose-1-phosphate thymidylyltransferase: rmlA (JCM14722_04980).
2) dTDP-glucose => dTDP-4-oxo-6-deoxy-D-glucose. dTDP-glucose <=> dTDP-4-oxo-6-deoxy-D-glucose + H2O (R06513, EC 4.2.1.46). Catalysed by dTDP-glucose 4,6-dehydratase: rfbB (JCM14722_04610).
3) dTDP-4-oxo-6-deoxy-D-glucose <=> dTDP-4-dehydro-beta-L-rhamnose (R06514, EC 5.1.3.13). Catalysed by dTDP-4-dehydrorhamnose 3,5-epimerase: rfbC (JCM14722_30890).
4) dTDP-4-dehydro-beta-L-rhamnose => dTDP-L-rhamnose. dTDP-L-rhamnose + NADP+ <=> dTDP-4-dehydro-beta-L-rhamnose + NADPH + H+ (R02777, EC 1.1.1.133). Catalysed by dTDP-4-dehydrorhamnose reductase: rfbD (JCM14722_04620).

Modules complete in this genome
  dTDP-L-Rha biosynthesis, Glc-1P => dTDP-L-Rha (M00793)
